Fatty acid biosynthesis in Clostridium fessum

Class: Lipid metabolism. Proteins placed by automatic annotation (unreviewed entries).

Member: beta-ketoacyl-[acyl-carrier-protein] synthase III (EC 2.3.1.180); branched-chain beta-ketoacyl-[acyl-carrier-protein] synthase (EC 2.3.1.300). Genes: fabH (C7U56_08160, A0A2T3FRB4)
  malonyl-[ACP] + acetyl-CoA + H(+) = 3-oxobutanoyl-[ACP] + CO2 + CoA [RHEA:12080]
  2-methylpropanoyl-CoA + malonyl-[ACP] + H(+) = 4-methyl-3-oxopentanoyl-[ACP] + CO2 + CoA [RHEA:42268]
  3-methylbutanoyl-CoA + malonyl-[ACP] + H(+) = 5-methyl-3-oxohexanoyl-[ACP] + CO2 + CoA [RHEA:42272]
  (2S)-2-methylbutanoyl-CoA + malonyl-[ACP] + H(+) = (4S)-4-methyl-3-oxohexanoyl-[ACP] + CO2 + CoA [RHEA:42276]
Member: 3-oxoacyl-[acyl-carrier-protein] reductase (EC 1.1.1.100). Genes: C7U56_08140 (A0A2T3FRB9)
  a (3R)-hydroxyacyl-[ACP] + NADP(+) = a 3-oxoacyl-[ACP] + NADPH + H(+) [RHEA:17397]
Member: beta-ketoacyl-[acyl-carrier-protein] synthase I (EC 2.3.1.41); beta-ketoacyl-[acyl-carrier-protein] synthase II (EC 2.3.1.179). Genes: fabF (C7U56_08135, A0A2T3FRB5)
  a fatty acyl-[ACP] + malonyl-[ACP] + H(+) = a 3-oxoacyl-[ACP] + holo-[ACP] + CO2 [RHEA:22836]
  (9Z)-hexadecenoyl-[ACP] + malonyl-[ACP] + H(+) = 3-oxo-(11Z)-octadecenoyl-[ACP] + holo-[ACP] + CO2 [RHEA:55040]
Other members. Genes: acpP (C7U56_08155, A0A2T3FRD0), acpP (C7U56_00680, A0A2T3FT98)
